One subsystem of AGORA2 Streptococcus downei F0415, a genome-scale metabolic model of Streptococcus downei F0415, version 2.01: 3 reactions and 4 genes.

- NAD+ + Prephenate => 3-(4-hydroxyphenyl)pyruvate + CO2 + NADH in the cytosol. prephenate dehydrogenase (EC 1.3.1.12), encoded by Streptococcus_downei_F0415__.RAST.CDS.1577.
- 2-Oxoglutarate + L-tyrosine <=> 3-(4-hydroxyphenyl)pyruvate + L-glutamate in the cytosol. Tyrosine Transaminase (EC 2.6.1.1, 2.6.1.5, 2.6.1.57, 2.6.1.9), encoded by Streptococcus_downei_F0415__.RAST.CDS.1858 or Streptococcus_downei_F0415__.RAST.CDS.2294 or (unknown gene and Streptococcus_downei_F0415__.RAST.CDS.1595).
- NADP+ + Prephenate => 3-(4-hydroxyphenyl)pyruvate + CO2 + NADPH in the cytosol. PrephenateNADP+ oxidoreductase(decarboxylating) (EC 1.3.1.13), encoded by Streptococcus_downei_F0415__.RAST.CDS.1577.

Subsystem: Tyrosine metabolism